Ighv1-52
Organism: Mus musculus (translated from human by orthology)
Evidence: text mining, prediction, high-throughput screens or automatic expansion of pathway diagrams; not curated as such by hand
Identifier: A0A0A6YXC3

Text-mined or predicted regulation:
- Runx1 regulates transcription of Ighv1-52 [PAZAR, DoRothEA confidence D; PMID 20019798]
- Transcription factors without a cited paper, each regulates transcription of Ighv1-52: Ctcf, Egr1, Ets1, Foxa1, Tal1, Tfap2c [PAZAR, DoRothEA confidence D]